Pathway: Ribosome - Betta splendens (Siamese fighting fish)
KEGG pathway bspl03010
Organism: Betta splendens (Siamese fighting fish) (Eukaryotes > Animals > Fishes > other Teleostei)
Derived from the reference map by orthology, which does not show that the pathway is active here.
Class: Genetic Information Processing > Translation

Genes
  114842245: large subunit 5S ribosomal RNA [K01981]
  114842246: large subunit 5S ribosomal RNA [K01981]
  114842253: large subunit 5S ribosomal RNA [K01981]
  114842254: large subunit 5S ribosomal RNA [K01981]
  114842256: large subunit 5S ribosomal RNA [K01981]
  114842257: large subunit 5S ribosomal RNA [K01981]
  114842260: large subunit 5S ribosomal RNA [K01981]
  114842262: large subunit 5S ribosomal RNA [K01981]
  114842264: large subunit 5S ribosomal RNA [K01981]
  114842267: large subunit 5S ribosomal RNA [K01981]
  114842269: large subunit 5S ribosomal RNA [K01981]
  114842271: large subunit 5S ribosomal RNA [K01981]
  114842273: large subunit 5S ribosomal RNA [K01981]
  114842278: large subunit 5S ribosomal RNA [K01981]
  114842279: large subunit 5S ribosomal RNA [K01981]
  114842280: large subunit 5S ribosomal RNA [K01981]
  114842282: large subunit 5S ribosomal RNA [K01981]
  114842283: large subunit 5S ribosomal RNA [K01981]
  114842285: large subunit 5S ribosomal RNA [K01981]
  114842286: large subunit 5S ribosomal RNA [K01981]
  114842288: large subunit 5S ribosomal RNA [K01981]
  114842289: large subunit 5S ribosomal RNA [K01981]
  114842290: large subunit 5S ribosomal RNA [K01981]
  114842293: large subunit 5S ribosomal RNA [K01981]
  114842298: large subunit 5S ribosomal RNA [K01981]
  114842301: large subunit 5S ribosomal RNA [K01981]
  114842307: large subunit 5S ribosomal RNA [K01981]
  114842308: large subunit 5S ribosomal RNA [K01981]
  114842309: large subunit 5S ribosomal RNA [K01981]
  114842313: large subunit 5S ribosomal RNA [K01981]
  114842316: large subunit 5S ribosomal RNA [K01981]
  114842318: large subunit 5S ribosomal RNA [K01981]
  114842322: large subunit 5S ribosomal RNA [K01981]
  114842324: large subunit 5S ribosomal RNA [K01981]
  114842378: large subunit 5S ribosomal RNA [K01981]
  114842379: large subunit 5S ribosomal RNA [K01981]
  114842382: large subunit 5S ribosomal RNA [K01981]
  114842383: large subunit 5S ribosomal RNA [K01981]
  114842385: large subunit 5S ribosomal RNA [K01981]
  114842386: large subunit 5S ribosomal RNA [K01981]
  114842387: large subunit 5S ribosomal RNA [K01981]
  114842388: large subunit 5S ribosomal RNA [K01981]
  114843755: large subunit 5S ribosomal RNA [K01981]
  114843756: large subunit 5S ribosomal RNA [K01981]
  114847851: large subunit 5S ribosomal RNA [K01981]
  114847854: large subunit 5S ribosomal RNA [K01981]
  114847860: large subunit 5S ribosomal RNA [K01981]
  114847861: large subunit 5S ribosomal RNA [K01981]
  114847862: large subunit 5S ribosomal RNA [K01981]
  114847864: large subunit 5S ribosomal RNA [K01981]
  114847867: large subunit 5S ribosomal RNA [K01981]
  114847871: large subunit 5S ribosomal RNA [K01981]
  114847872: large subunit 5S ribosomal RNA [K01981]
  114847874: large subunit 5S ribosomal RNA [K01981]
  114847876: large subunit 5S ribosomal RNA [K01981]
  114847877: large subunit 5S ribosomal RNA [K01981]
  114847879: large subunit 5S ribosomal RNA [K01981]
  114847880: large subunit 5S ribosomal RNA [K01981]
  114847881: large subunit 5S ribosomal RNA [K01981]
  114847892: large subunit 5S ribosomal RNA [K01981]
  114847904: large subunit 5S ribosomal RNA [K01981]
  114850478: large subunit 5S ribosomal RNA [K01981]
  114850479: large subunit 5S ribosomal RNA [K01981]
  114850483: large subunit 5S ribosomal RNA [K01981]
  114850484: large subunit 5S ribosomal RNA [K01981]
  114850485: large subunit 5S ribosomal RNA [K01981]
  114850494: large subunit 5S ribosomal RNA [K01981]
  114850508: large subunit 5S ribosomal RNA [K01981]
  114850509: large subunit 5S ribosomal RNA [K01981]
  114850510: large subunit 5S ribosomal RNA [K01981]
  114850511: large subunit 5S ribosomal RNA [K01981]
  114850699: large subunit 5S ribosomal RNA [K01981]
  114850700: large subunit 5S ribosomal RNA [K01981]
  114850953: large subunit 5S ribosomal RNA [K01981]
  114851423: large subunit 5S ribosomal RNA [K01981]
  114851424: large subunit 5S ribosomal RNA [K01981]
  114851425: large subunit 5S ribosomal RNA [K01981]
  114851426: large subunit 5S ribosomal RNA [K01981]
  114851427: large subunit 5S ribosomal RNA [K01981]
  114851428: large subunit 5S ribosomal RNA [K01981]
  114851429: large subunit 5S ribosomal RNA [K01981]
  114851430: large subunit 5S ribosomal RNA [K01981]
  114851431: large subunit 5S ribosomal RNA [K01981]
  114851432: large subunit 5S ribosomal RNA [K01981]
  114851433: large subunit 5S ribosomal RNA [K01981]
  114851434: large subunit 5S ribosomal RNA [K01981]
  114851435: large subunit 5S ribosomal RNA [K01981]
  114851436: large subunit 5S ribosomal RNA [K01981]
  114851437: large subunit 5S ribosomal RNA [K01981]
  114851438: large subunit 5S ribosomal RNA [K01981]
  114851439: large subunit 5S ribosomal RNA [K01981]
  114851440: large subunit 5S ribosomal RNA [K01981]
  114851441: large subunit 5S ribosomal RNA [K01981]
  114851442: large subunit 5S ribosomal RNA [K01981]
  114851443: large subunit 5S ribosomal RNA [K01981]
  114851444: large subunit 5S ribosomal RNA [K01981]
  114851445: large subunit 5S ribosomal RNA [K01981]
  114851446: large subunit 5S ribosomal RNA [K01981]
  114851447: large subunit 5S ribosomal RNA [K01981]
  114851449: large subunit 5S ribosomal RNA [K01981]
  114851451: large subunit 5S ribosomal RNA [K01981]
  114851452: large subunit 5S ribosomal RNA [K01981]
  114851453: large subunit 5S ribosomal RNA [K01981]
  114851457: large subunit 5S ribosomal RNA [K01981]
  114851458: large subunit 5S ribosomal RNA [K01981]
  114851459: large subunit 5S ribosomal RNA [K01981]
  114851460: large subunit 5S ribosomal RNA [K01981]
  114851461: large subunit 5S ribosomal RNA [K01981]
  114851462: large subunit 5S ribosomal RNA [K01981]
  114851463: large subunit 5S ribosomal RNA [K01981]
  114851464: large subunit 5S ribosomal RNA [K01981]
  114851465: large subunit 5S ribosomal RNA [K01981]
  114851466: large subunit 5S ribosomal RNA [K01981]
  114851471: large subunit 5S ribosomal RNA [K01981]
  114851472: large subunit 5S ribosomal RNA [K01981]
  114851473: large subunit 5S ribosomal RNA [K01981]
  114851474: large subunit 5S ribosomal RNA [K01981]
  114851475: large subunit 5S ribosomal RNA [K01981]
  114851477: large subunit 5S ribosomal RNA [K01981]
  114851479: large subunit 5S ribosomal RNA [K01981]
  114851480: large subunit 5S ribosomal RNA [K01981]
  114851483: large subunit 5S ribosomal RNA [K01981]
  114851485: large subunit 5S ribosomal RNA [K01981]
  114851486: large subunit 5S ribosomal RNA [K01981]
  114851490: large subunit 5S ribosomal RNA [K01981]
  114851495: large subunit 5S ribosomal RNA [K01981]
  114851496: large subunit 5S ribosomal RNA [K01981]
  114851497: large subunit 5S ribosomal RNA [K01981]
  114851498: large subunit 5S ribosomal RNA [K01981]
  114851501: large subunit 5S ribosomal RNA [K01981]
  114851502: large subunit 5S ribosomal RNA [K01981]
  114851504: large subunit 5S ribosomal RNA [K01981]
  114851505: large subunit 5S ribosomal RNA [K01981]
  114851507: large subunit 5S ribosomal RNA [K01981]
  114851509: large subunit 5S ribosomal RNA [K01981]
  114851510: large subunit 5S ribosomal RNA [K01981]
  114851511: large subunit 5S ribosomal RNA [K01981]
  114851512: large subunit 5S ribosomal RNA [K01981]
  114851513: large subunit 5S ribosomal RNA [K01981]
  114851514: large subunit 5S ribosomal RNA [K01981]
  114851521: large subunit 5S ribosomal RNA [K01981]
  114851533: large subunit 5S ribosomal RNA [K01981]
  114851539: large subunit 5S ribosomal RNA [K01981]
  114851545: large subunit 5S ribosomal RNA [K01981]
  114851556: large subunit 5S ribosomal RNA [K01981]
  114851567: large subunit 5S ribosomal RNA [K01981]
  114851579: large subunit 5S ribosomal RNA [K01981]
  114851590: large subunit 5S ribosomal RNA [K01981]
  114851594: large subunit 5S ribosomal RNA [K01981]
  114851595: large subunit 5S ribosomal RNA [K01981]
  114851596: large subunit 5S ribosomal RNA [K01981]
  114851597: large subunit 5S ribosomal RNA [K01981]
  114851598: large subunit 5S ribosomal RNA [K01981]
  114851599: large subunit 5S ribosomal RNA [K01981]
  114851600: large subunit 5S ribosomal RNA [K01981]
  114851601: large subunit 5S ribosomal RNA [K01981]
  114851602: large subunit 5S ribosomal RNA [K01981]
  114851603: large subunit 5S ribosomal RNA [K01981]
  114851605: large subunit 5S ribosomal RNA [K01981]
  114851606: large subunit 5S ribosomal RNA [K01981]
  114851607: large subunit 5S ribosomal RNA [K01981]
  114851608: large subunit 5S ribosomal RNA [K01981]
  114851609: large subunit 5S ribosomal RNA [K01981]
  114851610: large subunit 5S ribosomal RNA [K01981]
  114851611: large subunit 5S ribosomal RNA [K01981]
  114851612: large subunit 5S ribosomal RNA [K01981]
  114851613: large subunit 5S ribosomal RNA [K01981]
  114851614: large subunit 5S ribosomal RNA [K01981]
  114851615: large subunit 5S ribosomal RNA [K01981]
  114851616: large subunit 5S ribosomal RNA [K01981]
  114851617: large subunit 5S ribosomal RNA [K01981]
  114851618: large subunit 5S ribosomal RNA [K01981]
  114851619: large subunit 5S ribosomal RNA [K01981]
  114851620: large subunit 5S ribosomal RNA [K01981]
  114851621: large subunit 5S ribosomal RNA [K01981]
  114851622: large subunit 5S ribosomal RNA [K01981]
  114851623: large subunit 5S ribosomal RNA [K01981]
  114851624: large subunit 5S ribosomal RNA [K01981]
  114851625: large subunit 5S ribosomal RNA [K01981]
  114851626: large subunit 5S ribosomal RNA [K01981]
  114851627: large subunit 5S ribosomal RNA [K01981]
  114863886: large subunit 5S ribosomal RNA [K01981]
  114863892: large subunit 5S ribosomal RNA [K01981]
  114863898: large subunit 5S ribosomal RNA [K01981]
  114863903: large subunit 5S ribosomal RNA [K01981]
  114863907: large subunit 5S ribosomal RNA [K01981]
  114863918: large subunit 5S ribosomal RNA [K01981]
  114863924: large subunit 5S ribosomal RNA [K01981]
  114863929: large subunit 5S ribosomal RNA [K01981]
  114863940: large subunit 5S ribosomal RNA [K01981]
  114863949: large subunit 5S ribosomal RNA [K01981]
  114863961: large subunit 5S ribosomal RNA [K01981]
  114863971: large subunit 5S ribosomal RNA [K01981]
  114863977: large subunit 5S ribosomal RNA [K01981]
  114863983: large subunit 5S ribosomal RNA [K01981]
  114863987: large subunit 5S ribosomal RNA [K01981]
  114863994: large subunit 5S ribosomal RNA [K01981]
  114864006: large subunit 5S ribosomal RNA [K01981]
  114864010: large subunit 5S ribosomal RNA [K01981]
  114864013: large subunit 5S ribosomal RNA [K01981]
  114864019: large subunit 5S ribosomal RNA [K01981]
  114864024: large subunit 5S ribosomal RNA [K01981]
  114864037: large subunit 5S ribosomal RNA [K01981]
  114864041: large subunit 5S ribosomal RNA [K01981]
  114864047: large subunit 5S ribosomal RNA [K01981]
  114864053: large subunit 5S ribosomal RNA [K01981]
  114864056: large subunit 5S ribosomal RNA [K01981]
  114864061: large subunit 5S ribosomal RNA [K01981]
  114864065: large subunit 5S ribosomal RNA [K01981]
  114864069: large subunit 5S ribosomal RNA [K01981]
  114864117: large subunit 5S ribosomal RNA [K01981]
  114864173: large subunit 5S ribosomal RNA [K01981]
  114864224: large subunit 5S ribosomal RNA [K01981]
  114864281: large subunit 5S ribosomal RNA [K01981]
  114864329: large subunit 5S ribosomal RNA [K01981]
  114864373: large subunit 5S ribosomal RNA [K01981]
  114864391: large subunit 5S ribosomal RNA [K01981]
  114864395: large subunit 5S ribosomal RNA [K01981]
  114864456: large subunit 5S ribosomal RNA [K01981]
  114864509: large subunit 5S ribosomal RNA [K01981]
  114864513: large subunit 5S ribosomal RNA [K01981]
  114864518: large subunit 5S ribosomal RNA [K01981]
  114864525: large subunit 5S ribosomal RNA [K01981]
  114864535: large subunit 5S ribosomal RNA [K01981]
  114864541: large subunit 5S ribosomal RNA [K01981]
  114864547: large subunit 5S ribosomal RNA [K01981]
  114864553: large subunit 5S ribosomal RNA [K01981]
  114864562: large subunit 5S ribosomal RNA [K01981]
  114864566: large subunit 5S ribosomal RNA [K01981]
  114864583: large subunit 5S ribosomal RNA [K01981]
  114864588: large subunit 5S ribosomal RNA [K01981]
  114864593: large subunit 5S ribosomal RNA [K01981]
  114864599: large subunit 5S ribosomal RNA [K01981]
  114864613: large subunit 5S ribosomal RNA [K01981]
  114864620: large subunit 5S ribosomal RNA [K01981]
  114864630: large subunit 5S ribosomal RNA [K01981]
  114864634: large subunit 5S ribosomal RNA [K01981]
  114864637: large subunit 5S ribosomal RNA [K01981]
  114864645: large subunit 5S ribosomal RNA [K01981]
  114864649: large subunit 5S ribosomal RNA [K01981]
  114864651: large subunit 5S ribosomal RNA [K01981]
  114864658: large subunit 5S ribosomal RNA [K01981]
  114864672: large subunit 5S ribosomal RNA [K01981]
  114864681: large subunit 5S ribosomal RNA [K01981]
  114866312: large subunit 5S ribosomal RNA [K01981]
  114868743: large subunit 5S ribosomal RNA [K01981]
  114868751: large subunit 5S ribosomal RNA [K01981]
  114870101: large subunit 5S ribosomal RNA [K01981]
  114870150: large subunit 5S ribosomal RNA [K01981]
  114870152: large subunit 5S ribosomal RNA [K01981]
  114870155: large subunit 5S ribosomal RNA [K01981]
  114870156: large subunit 5S ribosomal RNA [K01981]
  114870158: large subunit 5S ribosomal RNA [K01981]
  114870159: large subunit 5S ribosomal RNA [K01981]
  114870160: large subunit 5S ribosomal RNA [K01981]
  114870162: large subunit 5S ribosomal RNA [K01981]
  114870165: large subunit 5S ribosomal RNA [K01981]
  114870166: large subunit 5S ribosomal RNA [K01981]
  114870167: large subunit 5S ribosomal RNA [K01981]
  114870168: large subunit 5S ribosomal RNA [K01981]
  114870169: large subunit 5S ribosomal RNA [K01981]
  114870170: large subunit 5S ribosomal RNA [K01981]
  114870171: large subunit 5S ribosomal RNA [K01981]
  114870172: large subunit 5S ribosomal RNA [K01981]
  114870173: large subunit 5S ribosomal RNA [K01981]
  114870174: large subunit 5S ribosomal RNA [K01981]
  114870177: large subunit 5S ribosomal RNA [K01981]
  114870178: large subunit 5S ribosomal RNA [K01981]
  114870179: large subunit 5S ribosomal RNA [K01981]
  114870180: large subunit 5S ribosomal RNA [K01981]
  114870181: large subunit 5S ribosomal RNA [K01981]
  mrpl1 (114861257): large subunit ribosomal protein L1 [K02863]
  mrpl10 (114845757): large subunit ribosomal protein L10 [K02864]
  rpl10a (114859322): large subunit ribosomal protein L10Ae [K02865]
  rpl10 (114859297): large subunit ribosomal protein L10e [K02866]
  mrpl11 (114864398): large subunit ribosomal protein L11 [K02867]
  rpl11 (114865525): large subunit ribosomal protein L11e [K02868]
  rpl12 (114852064): large subunit ribosomal protein L12e [K02870]
  mrpl13 (114842444): large subunit ribosomal protein L13 [K02871]
  rpl13a (114848861): large subunit ribosomal protein L13Ae [K02872]
  rpl13 (114852544): large subunit ribosomal protein L13e [K02873]
  mrpl14 (114870580): large subunit ribosomal protein L14 [K02874]
  rpl14 (114866219): large subunit ribosomal protein L14e [K02875]
  mrpl15 (114854632): large subunit ribosomal protein L15 [K02876]
  rpl15 (114865980): large subunit ribosomal protein L15e [K02877]
  mrpl16 (114851759): large subunit ribosomal protein L16 [K02878]
  mrpl17 (114842689): large subunit ribosomal protein L17 [K02879]
  rpl17 (114867270): large subunit ribosomal protein L17e [K02880]
  mrpl18 (114864832): large subunit ribosomal protein L18 [K02881]
  rpl18a (114862549): large subunit ribosomal protein L18Ae [K02882]
  rpl18 (114842668): large subunit ribosomal protein L18e [K02883]
  mrpl19 (114849584): large subunit ribosomal protein L19 [K02884]
  114846422: large subunit ribosomal protein L19e [K02885]
  rpl19 (114859914): large subunit ribosomal protein L19e [K02885]
  mrpl2 (114870506): large subunit ribosomal protein L2 [K02886]
  mrpl20 (114855849): large subunit ribosomal protein L20 [K02887]
  mrpl21 (114861388): large subunit ribosomal protein L21 [K02888]
  rpl21 (114852987): large subunit ribosomal protein L21e [K02889]
  mrpl22 (114869465): large subunit ribosomal protein L22 [K02890]
  rpl22l1 (114852927): large subunit ribosomal protein L22e [K02891]
  rpl22 (114855423): large subunit ribosomal protein L22e [K02891]
  114859321: large subunit ribosomal protein L22e [K02891]
  mrpl23 (114857384): large subunit ribosomal protein L23 [K02892]
  rpl23a (114869612): large subunit ribosomal protein L23Ae [K02893]
  rpl23 (114859971): large subunit ribosomal protein L23e [K02894]
  mrpl24 (114865520): large subunit ribosomal protein L24 [K02895]
  rpl24 (114847530): large subunit ribosomal protein L24e [K02896]
  rsl24d1 (114857608): large subunit ribosomal protein L24e [K02896]
  rpl26 (114864771): large subunit ribosomal protein L26e [K02898]
  mrpl27 (114845764): large subunit ribosomal protein L27 [K02899]
  rpl27a (114857996): large subunit ribosomal protein L27Ae [K02900]
  rpl27 (114859963): large subunit ribosomal protein L27e [K02901]
  mrpl28 (114868608): large subunit ribosomal protein L28 [K02902]
  rpl28 (114866750): large subunit ribosomal protein L28e [K02903]
  rpl29 (114855018): large subunit ribosomal protein L29e [K02905]
  mrpl3 (114865807): large subunit ribosomal protein L3 [K02906]
  mrpl30 (114846690): large subunit ribosomal protein L30 [K02907]
  rpl30 (114865925): large subunit ribosomal protein L30e [K02908]
  rpl31 (114844339): large subunit ribosomal protein L31e [K02910]
  mrpl32 (114842828): large subunit ribosomal protein L32 [K02911]
  rpl32 (114859186): large subunit ribosomal protein L32e [K02912]
  mrpl33 (114849107): large subunit ribosomal protein L33 [K02913]
  mrpl34 (114844444): large subunit ribosomal protein L34 [K02914]
  rpl34 (114869597): large subunit ribosomal protein L34e [K02915]
  mrpl35 (114848472): large subunit ribosomal protein L35 [K02916]
  rpl35a (114868618): large subunit ribosomal protein L35Ae [K02917]
  rpl35 (114846464): large subunit ribosomal protein L35e [K02918]
  rpl36 (114854175): large subunit ribosomal protein L36e [K02920]
  114861401: large subunit ribosomal protein L36e [K02920]
  rpl37a (114844135): large subunit ribosomal protein L37Ae [K02921]
  rpl37 (114866751): large subunit ribosomal protein L37e [K02922]
  rpl38 (114845831): large subunit ribosomal protein L38e [K02923]
  rpl39 (114863901): large subunit ribosomal protein L39e [K02924]
  114860485: large subunit ribosomal protein L3e [K02925]
  rpl3 (114860783): large subunit ribosomal protein L3e [K02925]
  mrpl4 (114861368): large subunit ribosomal protein L4 [K02926]
  114848453: ubiquitin-large subunit ribosomal protein L40e [K02927]
  uba52 (114853073): ubiquitin-large subunit ribosomal protein L40e [K02927]
  rpl36a (114864559): large subunit ribosomal protein L44e [K02929]
  rpl4 (114857279): large subunit ribosomal protein L4e [K02930]
  rpl5a (114844304): large subunit ribosomal protein L5e [K02932]
  114853113: large subunit ribosomal protein L5e [K02932]
  rpl6 (114862720): large subunit ribosomal protein L6e [K02934]
  mrpl12 (114861071): large subunit ribosomal protein L7/L12 [K02935]
  rpl7a (114866671): large subunit ribosomal protein L7Ae [K02936]
  rpl7 (114854195): large subunit ribosomal protein L7e [K02937]
  rpl8 (114846812): large subunit ribosomal protein L8e [K02938]
  mrpl9 (114865518): large subunit ribosomal protein L9 [K02939]
  rpl9 (114856735): large subunit ribosomal protein L9e [K02940]
  rplp0 (114855236): large subunit ribosomal protein LP0 [K02941]
  rplp1 (114865710): large subunit ribosomal protein LP1 [K02942]
  114852705: large subunit ribosomal protein LP2 [K02943]
  rplp2a (114856127): large subunit ribosomal protein LP2 [K02943]
  mrps10 (114849664): small subunit ribosomal protein S10 [K02946]
  rps10 (114855344): small subunit ribosomal protein S10e [K02947]
  mrps11 (114852395): small subunit ribosomal protein S11 [K02948]
  rps11 (114860605): small subunit ribosomal protein S11e [K02949]
  mrps12 (114842993): small subunit ribosomal protein S12 [K02950]
  rps12 (114849274): small subunit ribosomal protein S12e [K02951]
  rps13 (114857656): small subunit ribosomal protein S13e [K02953]
  mrps14 (114844939): small subunit ribosomal protein S14 [K02954]
  rps14 (114868970): small subunit ribosomal protein S14e [K02955]
  mrps15 (114842997): small subunit ribosomal protein S15 [K02956]
  rps15a (114861799): small subunit ribosomal protein S15Ae [K02957]
  rps15 (114844787): small subunit ribosomal protein S15e [K02958]
  mrps16 (114855006): small subunit ribosomal protein S16 [K02959]
  rps16 (114862550): small subunit ribosomal protein S16e [K02960]
  mrps17 (114869673): small subunit ribosomal protein S17 [K02961]
  114852505: small subunit ribosomal protein S17e [K02962]
  zgc:114188 (114856812): small subunit ribosomal protein S17e [K02962]
  mrps18a (114850046): small subunit ribosomal protein S18 [K02963]
  mrps18c (114866876): small subunit ribosomal protein S18 [K02963]
  rps18 (114866181): small subunit ribosomal protein S18e [K02964]
  rps19 (114843574): small subunit ribosomal protein S19e [K02966]
  mrps2 (114866743): small subunit ribosomal protein S2 [K02967]
  rps20 (114854284): small subunit ribosomal protein S20e [K02969]
  mrps21 (114866037): small subunit ribosomal protein S21 [K02970]
  rps21 (114859184): small subunit ribosomal protein S21e [K02971]
  rps23 (114855986): small subunit ribosomal protein S23e [K02973]
  rps24 (114870693): small subunit ribosomal protein S24e [K02974]
  114855600: small subunit ribosomal protein S26e [K02976]
  rps27a (114842005): ubiquitin-40S ribosomal protein S27a [K02977]
  rps27.2 (114843504): small subunit ribosomal protein S27e [K02978]
  114853281: small subunit ribosomal protein S27e [K02978]
  114856964: small subunit ribosomal protein S27e [K02978]
  rps27.1 (114866033): small subunit ribosomal protein S27e [K02978]
  rps28 (114844610): small subunit ribosomal protein S28e [K02979]
  rps29 (114849824): small subunit ribosomal protein S29e [K02980]
  rps2 (114860492): small subunit ribosomal protein S2e [K02981]
  faua (114849552): small subunit ribosomal protein S30e [K02983]
  rps3a (114855128): small subunit ribosomal protein S3Ae [K02984]
  rps3 (114868527): 40S ribosomal protein S3 [K02985]
  rps4x (114851140): small subunit ribosomal protein S4e [K02987]
  mrps5 (114841909): small subunit ribosomal protein S5 [K02988]
  rps5 (114865559): small subunit ribosomal protein S5e [K02989]
  mrps6 (114870585): small subunit ribosomal protein S6 [K02990]
  rps6 (114861958): 40S ribosomal protein S6 [K02991]
  mrps7 (114860894): small subunit ribosomal protein S7 [K02992]
  rps7 (114849208): small subunit ribosomal protein S7e [K02993]
  rps8a (114845062): small subunit ribosomal protein S8e [K02995]
  mrps9 (114851361): small subunit ribosomal protein S9 [K02996]
  rps9 (114842630): small subunit ribosomal protein S9e [K02997]
  rpsa (114860271): small subunit ribosomal protein SAe [K02998]
  rack1 (114864856): guanine nucleotide-binding protein subunit beta-2-like 1 [K14753]
  mrpl58 (114845426): peptidyl-tRNA hydrolase ICT1, mitochondrial [K15033; EC 3.1.1.29]
  aurkaip1 (114858439): aurora kinase A-interacting protein [K16830]
  mrps22 (114868555): small subunit ribosomal protein S22 [K17401]
  mrps23 (114868515): small subunit ribosomal protein S23 [K17402]
  mrps24 (114867006): small subunit ribosomal protein S24 [K17403]
  mrps25 (114858348): small subunit ribosomal protein S25 [K17404]
  mrps26 (114848067): small subunit ribosomal protein S26 [K17405]
  mrps27 (114863183): small subunit ribosomal protein S27 [K17406]
  mrps28 (114857887): small subunit ribosomal protein S28 [K17407]
  dap3 (114843447): small subunit ribosomal protein S29 [K17408]
  mrps30 (114862037): small subunit ribosomal protein S30 [K17409]
  mrps31 (114869662): small subunit ribosomal protein S31 [K17410]
  mrps33 (114861511): small subunit ribosomal protein S33 [K17411]
  mrps34 (114859952): small subunit ribosomal protein S34 [K17412]
  mrps35 (114857183): small subunit ribosomal protein S35 [K17413]
  kgd4 (114862605): small subunit ribosomal protein S36 [K17414]
  mrpl37 (114844394): large subunit ribosomal protein L37 [K17418]
  mrpl38 (114845309): large subunit ribosomal protein L38 [K17419]
  mrpl39 (114851190): large subunit ribosomal protein L39 [K17420]
  mrpl41 (114845689): large subunit ribosomal protein L41 [K17422]
  mrpl42 (114862625): large subunit ribosomal protein L42 [K17423]
  mrpl43 (114845569): large subunit ribosomal protein L43 [K17424]
  mrpl44 (114868640): large subunit ribosomal protein L44 [K17425; EC 3.1.26.-]
  mrpl46 (114852459): large subunit ribosomal protein L46 [K17427]
  mrpl47 (114854464): large subunit ribosomal protein L47 [K17428]
  mrpl48 (114848074): large subunit ribosomal protein L48 [K17429]
  mrpl49 (114859324): large subunit ribosomal protein L49 [K17430]
  mrpl51 (114842977): large subunit ribosomal protein L51 [K17432]
  mrpl52 (114851348): large subunit ribosomal protein L52 [K17433]
  mrpl54 (114853855): large subunit ribosomal protein L54 [K17435]
  mrpl55 (114854298): large subunit ribosomal protein L55 [K17436]
  ptcd3 (114864611): pentatricopeptide repeat domain-containing protein 3 (small subunit ribosomal protein S39) [K17659]
